# Cell wall organisation > lignin

Organism: Tripterygium wilfordii
Source: MapMan bin assignment (PLAZA 5.0)

Cell wall organisation > lignin > monolignol biosynthesis (31):
- TWI73G0812
- TWI31G0515
- TWI32G0622
- TWI31G0161
- TWI23G0335
- TWI75G0997
- TWI39G0323
- TWI34G0997
- TWI18G0112
- TWI60G0958
- TWI79G1472
- TWI23G0380
- TWI14G0485
- TWI09G1367
- TWI09G0872
- TWI38G1688
- TWI38G0193
- TWI32G0568
- TWI34G0646
- TWI79G1244
- TWI09G1327
- TWI74G1418
- TWI56G1361
- TWI12G0260
- TWI36G0344
- TWI56G0064
- TWI63G1242
- TWI18G0004
- TWI79G0563
- TWI75G0705
- TWI18G1110

Cell wall organisation > lignin > monolignol conjugation and polymerization (16):
TWI53G1270, TWI31G1319, TWI36G1283, TWI59G0545, TWI74G1662, TWI09G1207, TWI77G0637, TWI75G0752, TWI53G0614, TWI73G0906, TWI31G0379, TWI79G1081, TWI74G0735, TWI77G0489, TWI79G1642, TWI77G0037

Cell wall organisation > lignin > monolignol glycosylation and deglycosylation (8):
TWI09G1139, TWI38G0489, TWI38G1789, TWI38G1888, TWI39G0132, TWI63G0789, TWI73G0743, TWI73G1103

Identifier: 21.6
Parent bin: Cell wall organisation
Child terms with annotated genes: Cell wall organisation > lignin > monolignol biosynthesis (31); Cell wall organisation > lignin > monolignol conjugation and polymerization (16); Cell wall organisation > lignin > monolignol glycosylation and deglycosylation (8)
